One subsystem of EMBL GEMs Winogradskyella jejuensis DSM 25330, a genome-scale metabolic model of Winogradskyella jejuensis DSM 25330: 7 reactions and 4 genes.
The model file names no subsystems; reactions are grouped by the subsystem or pathway that their identifiers have in BiGG, VMH, KEGG or MetaCyc, so a group may be only a fragment of its pathway.

1. 4 Hydroxyphenylpyruvateoxygen oxidoreductase, EC 1.13.11.27
   3-(4-Hydroxyphenyl)pyruvate + O2 -> CO2 + Homogentisate  (cytosol)
   Genes: WP_073083345.1

2. Homogentisateoxygen 1 2 oxidoreductase  decyclizing, EC 1.13.11.5
   O2 + Homogentisate -> H+ + 4 Maleylacetoacetate  (cytosol)
   Genes: WP_073083348.1

3. Maleylacetoacetate isomerase, EC 5.2.1.2
   4 Maleylacetoacetate -> 4 Fumarylacetoacetate  (cytosol)

4. Fumarylacetoacetase, EC 3.7.1.2
   H2O + 4 Fumarylacetoacetate -> Acetoacetate + Fumarate + H+  (cytosol)
   Genes: WP_073087388.1

5. 5 carboxymethyl 2 hydroxymuconate delta isomerase, EC 5.3.3.10
   5-Carboxymethyl-2-hydroxymuconate -> 5-Carboxy-2-oxohept-3-enedioate  (cytosol)

6. 2-hydroxyhepta-2,4-diene-1,7-dioate isomerase
   2-Hydroxyhepta-2-4-dienedioate <-> 2-Oxohept-3-ene-1,7-dioate  (cytosol)
   Genes: WP_073085652.1

7. 2-oxo-hept-3-ene-1,7-dioate hydratase, EC 4.2.1.-
   H2O + 2-Oxohept-3-ene-1,7-dioate -> 2,4-Dihydroxyhept-2-enedioate  (cytosol)

Genes: WP_073083345.1, WP_073087388.1, WP_073083348.1, WP_073085652.1

Subsystem: Tyrosine metabolism